One subsystem of Roseitalea-porphyridii (paromita98/RECONSTRUCTION-OF-GENOME-SCALE-METABOLIC-MODEL), a genome-scale metabolic model of Roseitalea porphyridii: 3 reactions and 2 genes.

1. UDPglucose 4-epimerase, EC 5.1.3.2
   UDP-glucose ⇌ UDP-galactose  (cytosol)
   Genes: NZ_CP036532_1_3078305_3079312

2. UDP-N-acetyl-D-glucosamine 4-epimerase, EC 5.1.3.7
   UDP-N-acetylglucosamine ⇌ UDP-N-acetyl-D-galactosamine  (cytosol)
   Genes: NZ_CP036532_1_3078305_3079306

3. dTDPglucose 4-epimerase, EC 5.1.3.2
   dTDPglucose ⇌ dTDP-galactose  (cytosol)
   Genes: NZ_CP036532_1_3078305_3079312

Genes: NZ_CP036532_1_3078305_3079312, NZ_CP036532_1_3078305_3079306

Subsystem: D-galactose detoxification